# Inositol phosphate metabolism - Kutzneria buriramensis
KEGG pathway kbr00562
Organism: Kutzneria buriramensis (Prokaryotes > Bacteria > Actinomycetota > Kutzneria)
Projected from a reference pathway through KEGG orthologs, so not all of it need apply to this organism.
Only part of this genome's gene assignments is listed here.
Class: Metabolism > Carbohydrate metabolism

Reactions
* 1-Phosphatidyl-D-myo-inositol => Inositol 1-phosphate. 1-Phosphatidyl-D-myo-inositol + H2O <=> Inositol 1-phosphate + 1,2-Diacyl-sn-glycerol (R03332, EC 3.1.4.3). Catalysed by phospholipase C: Q4V65_35400, Q4V65_47370.
* myo-Inositol <=> 2,4,6/3,5-Pentahydroxycyclohexanone. myo-Inositol + NAD+ <=> 2,4,6/3,5-Pentahydroxycyclohexanone + NADH + H+ (R01183, EC 1.1.1.18). Catalysed by myo-inositol 2-dehydrogenase / D-chiro-inositol 1-dehydrogenase: Q4V65_27190.
* 2,4,6/3,5-Pentahydroxycyclohexanone <=> 3D-3,5/4-Trihydroxycyclohexane-1,2-dione. 2,4,6/3,5-Pentahydroxycyclohexanone <=> 3D-3,5/4-Trihydroxycyclohexane-1,2-dione + H2O (R02782, EC 4.2.1.44). Catalysed by inosose dehydratase: Q4V65_27195.
* 2-Deoxy-5-keto-D-gluconic acid => 2-Deoxy-5-keto-D-gluconic acid 6-phosphate. 2-Deoxy-5-keto-D-gluconic acid + ATP <=> 2-Deoxy-5-keto-D-gluconic acid 6-phosphate + ADP (R05661, EC 2.7.1.92). Catalysed by 5-dehydro-2-deoxygluconokinase: iolC (Q4V65_27215).
* Glycerone phosphate => D-Glyceraldehyde 3-phosphate. D-Glyceraldehyde 3-phosphate <=> Glycerone phosphate (R01015, EC 5.3.1.1). Catalysed by triosephosphate isomerase (TIM): tpiA (Q4V65_09420).
* 1D-myo-Inositol 3-phosphate => 1-Phosphatidyl-1D-myo-inositol 3-phosphate. 1D-myo-Inositol 3-phosphate + CDP-diacylglycerol <=> 1-Phosphatidyl-1D-myo-inositol 3-phosphate + CMP (R13328, EC 2.7.8.-). Catalysed by phosphatidylinositol phosphate synthase: pgsA (Q4V65_10305).
* D-Glucose 6-phosphate <=> 1D-myo-Inositol 3-phosphate (R07324, EC 5.5.1.4). Catalysed by myo-inositol-1-phosphate synthase: Q4V65_10935.
* 1D-chiro-Inositol <=> 1-Keto-D-chiro-inositol. 1D-chiro-Inositol + NAD+ <=> 1-Keto-D-chiro-inositol + NADH + H+ (R09951, EC 1.1.1.369). Catalysed by myo-inositol 2-dehydrogenase / D-chiro-inositol 1-dehydrogenase: Q4V65_27190.
